Pathway: Polyketide sugar unit biosynthesis - Limosilactobacillus reuteri SD2112
KEGG pathway lru00523
Organism: Limosilactobacillus reuteri SD2112 (Prokaryotes > Bacteria > Bacilli > Limosilactobacillus)
Genes are placed on KEGG's reference pathway by orthology. The organism may not use every step.
Class: Metabolism > Metabolism of terpenoids and polyketides

[dTDP-L-Rha biosynthesis, Glc-1P => dTDP-L-Rha (module M00793, complete in this genome)]
(1) D-Glucose 1-phosphate => dTDP-glucose. dTTP + D-Glucose 1-phosphate <=> Diphosphate + dTDP-glucose (R02328, EC 2.7.7.24). Catalysed by glucose-1-phosphate thymidylyltransferase: rfbA (HMPREF0538_20367).
(2) dTDP-glucose => dTDP-4-oxo-6-deoxy-D-glucose. dTDP-glucose <=> dTDP-4-oxo-6-deoxy-D-glucose + H2O (R06513, EC 4.2.1.46). Catalysed by dTDP-glucose 4,6-dehydratase: rfbB (HMPREF0538_20098), rfbB (HMPREF0538_20365).
(3) dTDP-4-oxo-6-deoxy-D-glucose <=> dTDP-4-dehydro-beta-L-rhamnose (R06514, EC 5.1.3.13). Catalysed by dTDP-4-dehydrorhamnose 3,5-epimerase: rfbC (HMPREF0538_20366).
(4) dTDP-4-dehydro-beta-L-rhamnose => dTDP-L-rhamnose. dTDP-L-rhamnose + NADP+ <=> dTDP-4-dehydro-beta-L-rhamnose + NADPH + H+ (R02777, EC 1.1.1.133). Catalysed by dTDP-4-dehydrorhamnose reductase: HMPREF0538_20095, rfbD (HMPREF0538_20097), rfbD (HMPREF0538_20364).

[Modules complete in this genome]
  dTDP-L-Rha biosynthesis, Glc-1P => dTDP-L-Rha (M00793)
